EMBL GEMs Micromonospora rosaria DSM 803: Glycerophospholipid metabolism
Organism: Micromonospora rosaria DSM 803
96 reactions and 22 genes.
The model file names no subsystems; reactions are grouped by the subsystem or pathway that their identifiers have in BiGG, VMH, KEGG or MetaCyc, so a group may be only a fragment of its pathway.

1. 2-acyl-glycerophospho-ethanolamine acyltransferase (n-C16:0) (2AGPEAT160), EC 2.3.1.40
   2-Acyl-sn-glycero-3-phosphoethanolamine (n-C16:0) + ATP + Hexadecanoate (n-C16:0) → AMP + Phosphatidylethanolamine (dihexadecanoyl, n-C16:0) + Diphosphate  (cytosol)
   Genes: WP_067362632.1 or WP_067366360.1 or WP_067368586.1

2. 2-acyl-glycerophospho-ethanolamine acyltransferase (n-C18:0) (2AGPEAT180), EC 2.3.1.40
   2-Acyl-sn-glycero-3-phosphoethanolamine (n-C18:0) + ATP + Octadecanoate (n-C18:0) → AMP + Phosphatidylethanolamine (dioctadecanoyl, n-C18:0) + Diphosphate  (cytosol)
   Genes: WP_067362632.1 or WP_067366360.1 or WP_067368586.1

3. 2-acyl-glycerophospho-glycerol acyltransferase (n-C12:0) (2AGPGAT120)
   2-Acyl-sn-glycero-3-phosphoglycerol (n-C12:0) + ATP + Dodecanoate (n-C12:0) → AMP + Phosphatidylglycerol (didodecanoyl, n-C12:0) + Diphosphate  (cytosol)
   Genes: WP_067362632.1 or WP_067366360.1 or WP_067368586.1

4. 2-acyl-glycerophospho-glycerol acyltransferase (n-C16:0) (2AGPGAT160)
   2-Acyl-sn-glycero-3-phosphoglycerol (n-C16:0) + ATP + Hexadecanoate (n-C16:0) → AMP + Phosphatidylglycerol (dihexadecanoyl, n-C16:0) + Diphosphate  (cytosol)
   Genes: WP_067362632.1 or WP_067366360.1 or WP_067368586.1

5. 2-acyl-glycerophospho-glycerol acyltransferase (n-C16:1) (2AGPGAT161)
   2-Acyl-sn-glycero-3-phosphoglycerol (n-C16:1) + ATP + Hexadecenoate (n-C16:1) → AMP + Phosphatidylglycerol (dihexadec-9-enoyl, n-C16:1) + Diphosphate  (cytosol)
   Genes: WP_067362632.1 or WP_067366360.1 or WP_067368586.1

6. 2-acyl-glycerophospho-glycerol acyltransferase (n-C18:0) (2AGPGAT180)
   2-Acyl-sn-glycero-3-phosphoglycerol (n-C18:0) + ATP + Octadecanoate (n-C18:0) → AMP + Phosphatidylglycerol (dioctadecanoyl, n-C18:0) + Diphosphate  (cytosol)
   Genes: WP_067362632.1 or WP_067366360.1 or WP_067368586.1

7. Acyl-(acyl carrier protein):phosphate acyltransferase (C12:0) (ACPPAT120)
   Dodecanoyl-ACP (n-C12:0ACP) + H+ + Phosphate → Acyl carrier protein + Dodecanoly-phosphate (n-C12:0)  (cytosol)
   Genes: WP_083978204.1 or (WP_083978204.1 and WP_083978568.1)

8. Acyl-phosphate:glycerol-3-phosphate acyltransferase (C12:0) (APG3PAT120)
   Dodecanoly-phosphate (n-C12:0) + Glycerol 3-phosphate → 1-dodecanoyl-sn-glycerol 3-phosphate + H+ + Phosphate  (cytosol)

9. 1-tetradecanoyl-sn-glycerol 3-phosphate O-acyltransferase (n-C12:0) (AGPAT120), EC 2.3.1.51
   1-dodecanoyl-sn-glycerol 3-phosphate + Dodecanoyl-ACP (n-C12:0ACP) → Acyl carrier protein + 1,2-didodecanoyl-sn-glycerol 3-phosphate  (cytosol)
   Genes: WP_067367053.1

10. CDP-diacylglycerol synthetase (n-C12:0) (DASYN120), EC 2.7.7.41
   CTP + H+ + 1,2-didodecanoyl-sn-glycerol 3-phosphate → CDP-1,2-didodecanoylglycerol + Diphosphate  (cytosol)
   Genes: WP_083978481.1

11. Phosphatidylserine syntase (n-C12:0) (PSSA120), EC 2.7.8.8
   CDP-1,2-didodecanoylglycerol + L-Serine → CMP + H+ + Phosphatidylserine (didodecanoyl, n-C12:0)  (cytosol)
   Genes: WP_067359934.1

12. Phosphatidylserine decarboxylase (n-C12:0) (PSD120), EC 4.1.1.65
   H+ + Phosphatidylserine (didodecanoyl, n-C12:0) → CO2 + Phosphatidylethanolamine (didodecanoyl, n-C12:0)  (cytosol)
   Genes: WP_067360050.1

13. Acyl-(acyl carrier protein):phosphate acyltransferase (C14:0) (ACPPAT140)
   H+ + Myristoyl-ACP (n-C14:0ACP) + Phosphate → Acyl carrier protein + Tetradecanoyl-phosphate (n-C14:0)  (cytosol)
   Genes: WP_083978204.1 or (WP_083978204.1 and WP_083978568.1)

14. Acyl-phosphate:glycerol-3-phosphate acyltransferase (C14:0) (APG3PAT140)
   Glycerol 3-phosphate + Tetradecanoyl-phosphate (n-C14:0) → 1-tetradecanoyl-sn-glycerol 3-phosphate + H+ + Phosphate  (cytosol)

15. 1-tetradecanoyl-sn-glycerol 3-phosphate O-acyltransferase (n-C14:0) (AGPAT140), EC 2.3.1.51
   1-tetradecanoyl-sn-glycerol 3-phosphate + Myristoyl-ACP (n-C14:0ACP) → Acyl carrier protein + 1,2-ditetradecanoyl-sn-glycerol 3-phosphate  (cytosol)
   Genes: WP_067367053.1

16. CDP-diacylglycerol synthetase (n-C14:0) (DASYN140), EC 2.7.7.41
   CTP + H+ + 1,2-ditetradecanoyl-sn-glycerol 3-phosphate → CDP-1,2-ditetradecanoylglycerol + Diphosphate  (cytosol)
   Genes: WP_083978481.1

17. Phosphatidylserine syntase (n-C14:0) (PSSA140)
   CDP-1,2-ditetradecanoylglycerol + L-Serine → CMP + H+ + Phosphatidylserine (ditetradecanoyl, n-C14:0)  (cytosol)
   Genes: WP_067359934.1

18. Phosphatidylserine decarboxylase (n-C14:0) (PSD140)
   H+ + Phosphatidylserine (ditetradecanoyl, n-C14:0) → CO2 + Phosphatidylethanolamine (ditetradecanoyl, n-C14:0)  (cytosol)
   Genes: WP_067360050.1

19. Acyl-(acyl carrier protein):phosphate acyltransferase (C14:1) (ACPPAT141)
   H+ + Phosphate + Cis-tetradec-7-enoyl-[acyl-carrier protein] (n-C14:1) → Acyl carrier protein + Tetradecanoyl-phosphate (n-C14:1)  (cytosol)
   Genes: WP_083978204.1 or (WP_083978204.1 and WP_083978568.1)

20. Acyl-phosphate:glycerol-3-phosphate acyltransferase (C14:1) (APG3PAT141)
   Glycerol 3-phosphate + Tetradecanoyl-phosphate (n-C14:1) → 1-tetradec-7-enoyl-sn-glycerol 3-phosphate + H+ + Phosphate  (cytosol)

21. 1-tetradec-7-enoyl-sn-glycerol 3-phosphate O-acyltransferase (n-C14:1) (AGPAT141), EC 2.3.1.51
   1-tetradec-7-enoyl-sn-glycerol 3-phosphate + Cis-tetradec-7-enoyl-[acyl-carrier protein] (n-C14:1) → Acyl carrier protein + 1,2-ditetradec-7-enoyl-sn-glycerol 3-phosphate  (cytosol)
   Genes: WP_067367053.1

22. CDP-diacylglycerol synthetase (n-C14:1) (DASYN141), EC 2.7.7.41
   CTP + H+ + 1,2-ditetradec-7-enoyl-sn-glycerol 3-phosphate → CDP-1,2-ditetradec-7-enoylglycerol + Diphosphate  (cytosol)

23. Phosphatidylserine syntase (n-C14:1) (PSSA141)
   CDP-1,2-ditetradec-7-enoylglycerol + L-Serine → CMP + H+ + Phosphatidylserine (ditetradec-7-enoyl, n-C14:1)  (cytosol)
   Genes: WP_067359934.1

24. Phosphatidylserine decarboxylase (n-C14:1) (PSD141)
   H+ + Phosphatidylserine (ditetradec-7-enoyl, n-C14:1) → CO2 + Phosphatidylethanolamine (ditetradec-7-enoyl, n-C14:1)  (cytosol)
   Genes: WP_067360050.1

25. Acyl-(acyl carrier protein):phosphate acyltransferase (C16:0) (ACPPAT160)
   H+ + Palmitoyl-ACP (n-C16:0ACP) + Phosphate → Acyl carrier protein + Hexadecanoyl-phosphate (n-C16:0)  (cytosol)
   Genes: WP_083978204.1 or (WP_083978204.1 and WP_083978568.1)

26. Acyl-phosphate:glycerol-3-phosphate acyltransferase (C16:0) (APG3PAT160)
   Glycerol 3-phosphate + Hexadecanoyl-phosphate (n-C16:0) → 1-hexadecanoyl-sn-glycerol 3-phosphate + H+ + Phosphate  (cytosol)

27. 1-hexadecanoyl-sn-glycerol 3-phosphate O-acyltransferase (n-C16:0) (AGPAT160), EC 2.3.1.51
   1-hexadecanoyl-sn-glycerol 3-phosphate + Palmitoyl-ACP (n-C16:0ACP) → Acyl carrier protein + 1,2-dihexadecanoyl-sn-glycerol 3-phosphate  (cytosol)
   Genes: WP_067363910.1 or WP_067367053.1 or WP_067373970.1

28. CDP-diacylglycerol synthetase (n-C16:0) (DASYN160), EC 2.7.7.41
   CTP + H+ + 1,2-dihexadecanoyl-sn-glycerol 3-phosphate → CDP-1,2-dihexadecanoylglycerol + Diphosphate  (cytosol)
   Genes: WP_083978481.1

29. Phosphatidylglycerol synthase (n-C16:0) (PGSA160), EC 2.7.8.5
   CDP-1,2-dihexadecanoylglycerol + Glycerol 3-phosphate → CMP + H+ + Phosphatidylglycerophosphate (dihexadecanoyl, n-C16:0)  (cytosol)
   Genes: WP_067365473.1 or WP_067371611.1

30. Phosphatidylserine syntase (n-C16:0) (PSSA160), EC 2.7.8.8
   CDP-1,2-dihexadecanoylglycerol + L-Serine → CMP + H+ + Phosphatidylserine (dihexadecanoyl, n-C16:0)  (cytosol)
   Genes: WP_067359934.1

31. Phosphatidylserine decarboxylase (n-C16:0) (PSD160), EC 4.1.1.65
   H+ + Phosphatidylserine (dihexadecanoyl, n-C16:0) → CO2 + Phosphatidylethanolamine (dihexadecanoyl, n-C16:0)  (cytosol)
   Genes: WP_067360050.1

32. Acyl-(acyl carrier protein):phosphate acyltransferase (C16:1) (ACPPAT161)
   H+ + Cis-hexadec-9-enoyl-[acyl-carrier protein] (n-C16:1) + Phosphate → Acyl carrier protein + Hexadecanoyl-phosphate (n-C16:1)  (cytosol)
   Genes: WP_083978204.1 or (WP_083978204.1 and WP_083978568.1)

33. Acyl-phosphate:glycerol-3-phosphate acyltransferase (C16:1) (APG3PAT161)
   Glycerol 3-phosphate + Hexadecanoyl-phosphate (n-C16:1) → 1-hexadec-9-enoyl-sn-glycerol 3-phosphate + H+ + Phosphate  (cytosol)

34. 1-hexadec-7-enoyl-sn-glycerol 3-phosphate O-acyltransferase (n-C16:1) (AGPAT161), EC 2.3.1.51
   1-hexadec-9-enoyl-sn-glycerol 3-phosphate + Cis-hexadec-9-enoyl-[acyl-carrier protein] (n-C16:1) → Acyl carrier protein + 1,2-dihexadec-9-enoyl-sn-glycerol 3-phosphate  (cytosol)
   Genes: WP_067363910.1 or WP_067367053.1

35. CDP-diacylglycerol synthetase (n-C16:1) (DASYN161), EC 2.7.7.41
   CTP + H+ + 1,2-dihexadec-9-enoyl-sn-glycerol 3-phosphate → CDP-1,2-dihexadec-9-enoylglycerol + Diphosphate  (cytosol)
   Genes: WP_083978481.1

36. Phosphatidylserine syntase (n-C16:1) (PSSA161), EC 2.7.8.8
   CDP-1,2-dihexadec-9-enoylglycerol + L-Serine → CMP + H+ + Phosphatidylserine (dihexadec-9-enoyl, n-C16:1)  (cytosol)
   Genes: WP_067359934.1

37. Phosphatidylserine decarboxylase (n-C16:1) (PSD161), EC 4.1.1.65
   H+ + Phosphatidylserine (dihexadec-9-enoyl, n-C16:1) → CO2 + Phosphatidylethanolamine (dihexadec-9enoyl, n-C16:1)  (cytosol)
   Genes: WP_067360050.1

38. Acyl-(acyl carrier protein):phosphate acyltransferase (C18:0) (ACPPAT180)
   H+ + Octadecanoyl-ACP (n-C18:0ACP) + Phosphate → Acyl carrier protein + Octadecanoyl-phosphate (n-C18:0)  (cytosol)
   Genes: WP_083978204.1 or (WP_083978204.1 and WP_083978568.1)

39. Acyl-phosphate:glycerol-3-phosphate acyltransferase (C18:0) (APG3PAT180)
   Glycerol 3-phosphate + Octadecanoyl-phosphate (n-C18:0) → 1-octadecanoyl-sn-glycerol 3-phosphate + H+ + Phosphate  (cytosol)

40. 1-octadecanoyl-sn-glycerol 3-phosphate O-acyltransferase (n-C18:0) (AGPAT180), EC 2.3.1.51
   1-octadecanoyl-sn-glycerol 3-phosphate + Octadecanoyl-ACP (n-C18:0ACP) → Acyl carrier protein + 1,2-dioctadecanoyl-sn-glycerol 3-phosphate  (cytosol)
   Genes: WP_067363910.1 or WP_067367053.1

41. CDP-diacylglycerol synthetase (n-C18:0) (DASYN180), EC 2.7.7.41
   CTP + H+ + 1,2-dioctadecanoyl-sn-glycerol 3-phosphate → CDP-1,2-dioctadecanoylglycerol + Diphosphate  (cytosol)
   Genes: WP_083978481.1

42. Phosphatidylserine syntase (n-C18:0) (PSSA180), EC 2.7.8.8
   CDP-1,2-dioctadecanoylglycerol + L-Serine → CMP + H+ + Phosphatidylserine (dioctadecanoyl, n-C18:0)  (cytosol)
   Genes: WP_067359934.1

43. Phosphatidylserine decarboxylase (n-C18:0) (PSD180), EC 4.1.1.65
   H+ + Phosphatidylserine (dioctadecanoyl, n-C18:0) → CO2 + Phosphatidylethanolamine (dioctadecanoyl, n-C18:0)  (cytosol)
   Genes: WP_067360050.1

44. Acyl-(acyl carrier protein):phosphate acyltransferase (C18:1) (ACPPAT181)
   H+ + Cis-octadec-11-enoyl-[acyl-carrier protein] (n-C18:1) + Phosphate → Acyl carrier protein + Octadecanoyl-phosphate (n-C18:1)  (cytosol)
   Genes: WP_083978204.1 or (WP_083978204.1 and WP_083978568.1)

45. Acyl-phosphate:glycerol-3-phosphate acyltransferase (C18:1) (APG3PAT181)
   Glycerol 3-phosphate + Octadecanoyl-phosphate (n-C18:1) → 1-octadec-11-enoyl-sn-glycerol 3-phosphate + H+ + Phosphate  (cytosol)

46. 1-octadec-7-enoyl-sn-glycerol 3-phosphate O-acyltransferase (n-C18:1) (AGPAT181), EC 2.3.1.51
   1-octadec-11-enoyl-sn-glycerol 3-phosphate + Cis-octadec-11-enoyl-[acyl-carrier protein] (n-C18:1) → Acyl carrier protein + 1,2-dioctadec-11-enoyl-sn-glycerol 3-phosphate  (cytosol)
   Genes: WP_067363910.1 or WP_067367053.1

47. CDP-diacylglycerol synthetase (n-C18:1) (DASYN181), EC 2.7.7.41
   CTP + H+ + 1,2-dioctadec-11-enoyl-sn-glycerol 3-phosphate → CDP-1,2-dioctadec-11-enoylglycerol + Diphosphate  (cytosol)
   Genes: WP_083978481.1

48. Phosphatidylserine syntase (n-C18:1) (PSSA181), EC 2.7.8.8
   CDP-1,2-dioctadec-11-enoylglycerol + L-Serine → CMP + H+ + Phosphatidylserine (dioctadec-11-enoyl, n-C18:1)  (cytosol)
   Genes: WP_067359934.1

49. Phosphatidylserine decarboxylase (n-C18:1) (PSD181), EC 4.1.1.65
   H+ + Phosphatidylserine (dioctadec-11-enoyl, n-C18:1) → CO2 + Phosphatidylethanolamine (dioctadec-11-enoyl, n-C18:1)  (cytosol)
   Genes: WP_067360050.1

50. Diacylglycerol kinase (n-C12:0) (DAGK120)
   1,2-Diacyl-sn-glycerol (didodecanoyl, n-C12:0) + ATP → ADP + H+ + 1,2-didodecanoyl-sn-glycerol 3-phosphate  (cytosol)
   Genes: WP_067360634.1

51. Diacylglycerol kinase (n-C14:0) (DAGK140)
   1,2-Diacyl-sn-glycerol (ditetradecanoyl, n-C14:0) + ATP → ADP + H+ + 1,2-ditetradecanoyl-sn-glycerol 3-phosphate  (cytosol)
   Genes: WP_067360634.1

52. Diacylglycerol kinase (n-C14:1) (DAGK141)
   1,2-Diacyl-sn-glycerol (ditetradec-7-enoyl, n-C14:1) + ATP → ADP + H+ + 1,2-ditetradec-7-enoyl-sn-glycerol 3-phosphate  (cytosol)
   Genes: WP_067360634.1

53. Diacylglycerol kinase (n-C16:1) (DAGK161)
   1,2-Diacyl-sn-glycerol (dihexadec-9-enoyl, n-C16:1) + ATP → ADP + H+ + 1,2-dihexadec-9-enoyl-sn-glycerol 3-phosphate  (cytosol)
   Genes: WP_067360634.1

54. Diacylglycerol kinase (n-C18:0) (DAGK180)
   1,2-Diacyl-sn-glycerol (dioctadecanoyl, n-C18:0) + ATP → ADP + H+ + 1,2-dioctadecanoyl-sn-glycerol 3-phosphate  (cytosol)
   Genes: WP_067360634.1

55. Diacylglycerol kinase (n-C18:1) (DAGK181)
   1,2-Diacyl-sn-glycerol (dioctadec-11-enoyl, n-C18:1) + ATP → ADP + H+ + 1,2-dioctadec-11-enoyl-sn-glycerol 3-phosphate  (cytosol)
   Genes: WP_067360634.1

56. Glycerophosphodiester phosphodiesterase (Glycerophosphoglycerol) (GPDDA4), EC 3.1.4.46
   Glycerophosphoglycerol + H2O → Glycerol + Glycerol 3-phosphate + H+  (cytosol)
   Genes: WP_083978519.1 or WP_083979227.1

57. Glycerol-3-phosphate dehydrogenase (NAD) (G3PD1), EC 1.1.1.94
   Glycerol 3-phosphate + NAD+ ⇌ Dihydroxyacetone phosphate + H+ + NADH  (cytosol)
   Genes: WP_067362815.1 or WP_067366381.1 or WP_083978210.1

58. Lysophospholipase L2 (2-acylglycerophosphoethanolamine, n-C14:0) (LPLIPAL2E140)
   2-Acyl-sn-glycero-3-phosphoethanolamine (n-C14:0) + H2O → Sn-Glycero-3-phosphoethanolamine + H+ + Tetradecanoate (n-C14:0)  (cytosol)

59. Glycerophosphodiester phosphodiesterase (Glycerophosphoethanolamine) (GPDDA2), EC 3.1.4.46
   Sn-Glycero-3-phosphoethanolamine + H2O → Ethanolamine + Glycerol 3-phosphate + H+  (cytosol)
   Genes: WP_067361869.1 or WP_067363873.1 or WP_083978519.1 or WP_083978563.1 or WP_083979227.1

60. 2-acyl-glycerophospho-ethanolamine acyltransferase (n-C14:0) (2AGPEAT140)
   2-Acyl-sn-glycero-3-phosphoethanolamine (n-C14:0) + ATP + Tetradecanoate (n-C14:0) → AMP + Phosphatidylethanolamine (ditetradecanoyl, n-C14:0) + Diphosphate  (cytosol)
   Genes: WP_067362632.1 or WP_067366360.1 or WP_067368586.1

61. 2-acyl-glycerophospho-glycerol acyltransferase (n-C14:0) (2AGPGAT140)
   2-Acyl-sn-glycero-3-phosphoglycerol (n-C14:0) + ATP + Tetradecanoate (n-C14:0) → AMP + Phosphatidylglycerol (ditetradecanoyl, n-C14:0) + Diphosphate  (cytosol)
   Genes: WP_067362632.1 or WP_067366360.1 or WP_067368586.1

62. Lysophospholipase L2 (2-acylglycerophosphoethanolamine, n-C14:1) (LPLIPAL2E141)
   2-Acyl-sn-glycero-3-phosphoethanolamine (n-C14:1) + H2O → Sn-Glycero-3-phosphoethanolamine + H+ + Tetradecenoate (n-C14:1)  (cytosol)

63. 2-acyl-glycerophospho-ethanolamine acyltransferase (n-C14:1) (2AGPEAT141)
   2-Acyl-sn-glycero-3-phosphoethanolamine (n-C14:1) + ATP + Tetradecenoate (n-C14:1) → AMP + Phosphatidylethanolamine (ditetradec-7-enoyl, n-C14:1) + Diphosphate  (cytosol)
   Genes: WP_067362632.1 or WP_067366360.1 or WP_067368586.1

64. 2-acyl-glycerophospho-glycerol acyltransferase (n-C14:1) (2AGPGAT141)
   2-Acyl-sn-glycero-3-phosphoglycerol (n-C14:1) + ATP + Tetradecenoate (n-C14:1) → AMP + Phosphatidylglycerol (ditetradec-7-enoyl, n-C14:1) + Diphosphate  (cytosol)
   Genes: WP_067362632.1 or WP_067366360.1 or WP_067368586.1

65. Lysophospholipase L2 (2-acylglycerophosphoethanolamine, n-C18:1) (LPLIPAL2E181)
   2-Acyl-sn-glycero-3-phosphoethanolamine (n-C18:1) + H2O → Sn-Glycero-3-phosphoethanolamine + H+ + Octadecenoate (n-C18:1)  (cytosol)

66. 2-acyl-glycerophospho-ethanolamine acyltransferase (n-C18:1) (2AGPEAT181)
   2-Acyl-sn-glycero-3-phosphoethanolamine (n-C18:1) + ATP + Octadecenoate (n-C18:1) → AMP + Phosphatidylethanolamine (dioctadec-11-enoyl, n-C18:1) + Diphosphate  (cytosol)
   Genes: WP_067362632.1 or WP_067366360.1 or WP_067368586.1

67. 2-acyl-glycerophospho-glycerol acyltransferase (n-C18:1) (2AGPGAT181)
   2-Acyl-sn-glycero-3-phosphoglycerol (n-C18:1) + ATP + Octadecenoate (n-C18:1) → AMP + Phosphatidylglycerol (dioctadec-11-enoyl, n-C18:1) + Diphosphate  (cytosol)
   Genes: WP_067362632.1 or WP_067366360.1 or WP_067368586.1

68. Phosphatidate phosphatase (periplasmic, n-C12:0) (PAPA120pp)
   H2O + 1,2-didodecanoyl-sn-glycerol 3-phosphate → 1,2-Diacyl-sn-glycerol (didodecanoyl, n-C12:0) + Phosphate  (periplasm)

69. Phosphatidate phosphatase (periplasmic, n-C14:0) (PAPA140pp)
   H2O + 1,2-ditetradecanoyl-sn-glycerol 3-phosphate → 1,2-Diacyl-sn-glycerol (ditetradecanoyl, n-C14:0) + Phosphate  (periplasm)

70. Phosphatidate phosphatase (periplasmic, n-C14:1) (PAPA141pp)
   H2O + 1,2-ditetradec-7-enoyl-sn-glycerol 3-phosphate → 1,2-Diacyl-sn-glycerol (ditetradec-7-enoyl, n-C14:1) + Phosphate  (periplasm)

71. Phosphatidate phosphatase (periplasmic, n-C18:0) (PAPA180pp)
   H2O + 1,2-dioctadecanoyl-sn-glycerol 3-phosphate → 1,2-Diacyl-sn-glycerol (dioctadecanoyl, n-C18:0) + Phosphate  (periplasm)

72. Phosphatidate phosphatase (periplasmic, n-C18:1) (PAPA181pp)
   H2O + 1,2-dioctadec-11-enoyl-sn-glycerol 3-phosphate → 1,2-Diacyl-sn-glycerol (dioctadec-11-enoyl, n-C18:1) + Phosphate  (periplasm)

73. Phosphatidylglycerol phosphate phosphatase (periplasm, n-C16:0) (PGPP160pp), EC 3.1.3.27
   H2O + Phosphatidylglycerophosphate (dihexadecanoyl, n-C16:0) → Phosphatidylglycerol (dihexadecanoyl, n-C16:0) + Phosphate  (periplasm)

74. Phospholipase A1 (phosphatidylglycerol, n-C16:0) (periplasm) (PLIPA1G160pp)
   H2O + Phosphatidylglycerol (dihexadecanoyl, n-C16:0) → 2-Acyl-sn-glycero-3-phosphoglycerol (n-C16:0) + H+ + Hexadecanoate (n-C16:0)  (periplasm)

75. Phospholipase A2 (phosphatidylglycerol, n-C16:0) (periplasm) (PLIPA2G160pp)
   H2O + Phosphatidylglycerol (dihexadecanoyl, n-C16:0) → 1-Acyl-sn-glycero-3-phosphoglycerol (n-C16:0) + H+ + Hexadecanoate (n-C16:0)  (periplasm)

76. Lysophospholipase L1 (2-acylglycerophosphoglycerol, n-C16:0) (periplasm) (LPLIPAL1G160pp)
   1-Acyl-sn-glycero-3-phosphoglycerol (n-C16:0) + H2O → Glycerophosphoglycerol + H+ + Hexadecanoate (n-C16:0)  (periplasm)

77. Phospholipase A1 (phosphatidylethanolamine, n-C14:0) (periplasm) (PLIPA1E140pp)
   H2O + Phosphatidylethanolamine (ditetradecanoyl, n-C14:0) → 2-Acyl-sn-glycero-3-phosphoethanolamine (n-C14:0) + H+ + Tetradecanoate (n-C14:0)  (periplasm)

78. Phospholipase A1 (phosphatidylethanolamine, n-C14:1) (periplasm) (PLIPA1E141pp)
   H2O + Phosphatidylethanolamine (ditetradec-7-enoyl, n-C14:1) → 2-Acyl-sn-glycero-3-phosphoethanolamine (n-C14:1) + H+ + Tetradecenoate (n-C14:1)  (periplasm)

79. Phospholipase A1 (phosphatidylethanolamine, n-C18:1) (periplasm) (PLIPA1E181pp)
   H2O + Phosphatidylethanolamine (dioctadec-11-enoyl, n-C18:1) → 2-Acyl-sn-glycero-3-phosphoethanolamine (n-C18:1) + H+ + Octadecenoate (n-C18:1)  (periplasm)

80. Phospholipase A1 (phosphatidylglycerol, n-C12:0) (periplasm) (PLIPA1G120pp)
   H2O + Phosphatidylglycerol (didodecanoyl, n-C12:0) → 2-Acyl-sn-glycero-3-phosphoglycerol (n-C12:0) + Dodecanoate (n-C12:0) + H+  (periplasm)

81. Phospholipase A1 (phosphatidylglycerol, n-C14:0) (periplasm) (PLIPA1G140pp)
   H2O + Phosphatidylglycerol (ditetradecanoyl, n-C14:0) → 2-Acyl-sn-glycero-3-phosphoglycerol (n-C14:0) + H+ + Tetradecanoate (n-C14:0)  (periplasm)

82. Phospholipase A1 (phosphatidylglycerol, n-C14:1) (periplasm) (PLIPA1G141pp)
   H2O + Phosphatidylglycerol (ditetradec-7-enoyl, n-C14:1) → 2-Acyl-sn-glycero-3-phosphoglycerol (n-C14:1) + H+ + Tetradecenoate (n-C14:1)  (periplasm)

83. Phospholipase A1 (phosphatidylglycerol, n-C16:1) (periplasm) (PLIPA1G161pp)
   H2O + Phosphatidylglycerol (dihexadec-9-enoyl, n-C16:1) → 2-Acyl-sn-glycero-3-phosphoglycerol (n-C16:1) + H+ + Hexadecenoate (n-C16:1)  (periplasm)

84. Phospholipase A1 (phosphatidylglycerol, n-C18:0) (periplasm) (PLIPA1G180pp)
   H2O + Phosphatidylglycerol (dioctadecanoyl, n-C18:0) → 2-Acyl-sn-glycero-3-phosphoglycerol (n-C18:0) + H+ + Octadecanoate (n-C18:0)  (periplasm)

85. Phospholipase A1 (phosphatidylglycerol, n-C18:1) (periplasm) (PLIPA1G181pp)
   H2O + Phosphatidylglycerol (dioctadec-11-enoyl, n-C18:1) → 2-Acyl-sn-glycero-3-phosphoglycerol (n-C18:1) + H+ + Octadecenoate (n-C18:1)  (periplasm)

86. Phospholipase A2 (phosphatidate, n-C16:0) (periplasm) (PLIPA2A160pp), EC 3.1.1.4
   H2O + 1,2-dihexadecanoyl-sn-glycerol 3-phosphate → 1-hexadecanoyl-sn-glycerol 3-phosphate + H+ + Hexadecanoate (n-C16:0)  (periplasm)

87. Lysophospholipase L1 (2-acylglycerophosphotidate, n-C16:0) (periplasm) (LPLIPAL1A160pp), EC 3.1.1.5
   1-hexadecanoyl-sn-glycerol 3-phosphate + H2O → Glycerol 3-phosphate + H+ + Hexadecanoate (n-C16:0)  (periplasm)

88. Phospholipase A2 (phosphatidate, n-C16:1) (periplasm) (PLIPA2A161pp)
   H2O + 1,2-dihexadec-9-enoyl-sn-glycerol 3-phosphate → 1-hexadec-9-enoyl-sn-glycerol 3-phosphate + H+ + Hexadecenoate (n-C16:1)  (periplasm)

89. Lysophospholipase L1 (2-acylglycerophosphotidate, n-C16:1) (periplasm) (LPLIPAL1A161pp)
   1-hexadec-9-enoyl-sn-glycerol 3-phosphate + H2O → Glycerol 3-phosphate + H+ + Hexadecenoate (n-C16:1)  (periplasm)

90. Phospholipase A2 (phosphatidylethanolamine, n-C12:0) (periplasm) (PLIPA2E120pp)
   H2O + Phosphatidylethanolamine (didodecanoyl, n-C12:0) → 1-Acyl-sn-glycero-3-phosphoethanolamine (n-C12:0) + Dodecanoate (n-C12:0) + H+  (periplasm)

91. Lysophospholipase L1 (2-acylglycerophosphoethanolamine, n-C12:0) (periplasm) (LPLIPAL1E120pp)
   1-Acyl-sn-glycero-3-phosphoethanolamine (n-C12:0) + H2O → Dodecanoate (n-C12:0) + Sn-Glycero-3-phosphoethanolamine + H+  (periplasm)

92. Phospholipase A2 (phosphatidylethanolamine, n-C16:0) (periplasm) (PLIPA2E160pp)
   H2O + Phosphatidylethanolamine (dihexadecanoyl, n-C16:0) → 1-Acyl-sn-glycero-3-phosphoethanolamine (n-C16:0) + H+ + Hexadecanoate (n-C16:0)  (periplasm)

93. Lysophospholipase L1 (2-acylglycerophosphoethanolamine, n-C16:0) (periplasm) (LPLIPAL1E160pp)
   1-Acyl-sn-glycero-3-phosphoethanolamine (n-C16:0) + H2O → Sn-Glycero-3-phosphoethanolamine + H+ + Hexadecanoate (n-C16:0)  (periplasm)

94. Phospholipase A2 (phosphatidylethanolamine, n-C18:0) (periplasm) (PLIPA2E180pp)
   H2O + Phosphatidylethanolamine (dioctadecanoyl, n-C18:0) → 1-Acyl-sn-glycero-3-phosphoethanolamine (n-C18:0) + H+ + Octadecanoate (n-C18:0)  (periplasm)

95. Lysophospholipase L1 (2-acylglycerophosphoethanolamine, n-C18:0) (periplasm) (LPLIPAL1E180pp)
   1-Acyl-sn-glycero-3-phosphoethanolamine (n-C18:0) + H2O → Sn-Glycero-3-phosphoethanolamine + H+ + Octadecanoate (n-C18:0)  (periplasm)

96. Sulfite reductase (SO3R)
   5 H+ + 3 NADH + Sulfite → 3 H2O + Hydrogen sulfide + 3 NAD+  (cytosol)